Pathway: Novobiocin biosynthesis - Burkholderia pseudomultivorans
KEGG pathway bpsl00401
Organism: Burkholderia pseudomultivorans (Prokaryotes > Bacteria > Betaproteobacteria > Burkholderia)
Genes are placed on KEGG's reference pathway by orthology. The organism may not use every step.
Class: Metabolism > Biosynthesis of other secondary metabolites

[Reactions]
  L-Tyrosine <=> 3-(4-Hydroxyphenyl)pyruvate. L-Tyrosine + 2-Oxoglutarate <=> 3-(4-Hydroxyphenyl)pyruvate + L-Glutamate (R00734, EC 2.6.1.57, 2.6.1.9). Catalysed by histidinol-phosphate aminotransferase: WS57_17220, WS57_19630, WS57_32785; aromatic-amino-acid transaminase: WS57_06765, WS57_29415, WS57_29830.
  Prephenate => 3-(4-Hydroxyphenyl)pyruvate. Prephenate + NAD+ <=> 3-(4-Hydroxyphenyl)pyruvate + CO2 + NADH + H+ (R01728, EC 1.3.1.12). Catalysed by prephenate dehydrogenase: WS57_22770.
